A KEGG organism pathway
Organism: Oceanirhabdus sp. W0125-5 (Prokaryotes > Bacteria > Clostridia > Oceanirhabdus)
Projected from a reference pathway through KEGG orthologs, so not all of it need apply to this organism.
Only part of this genome's gene assignments is listed here.

[Reaction sequence 1 (genes listed for only part of it)]
Step 1: Acetyl-[acyl-carrier protein] + Malonyl-[acyl-carrier protein] => Acetoacetyl-[acp]. Acetyl-[acyl-carrier protein] + Malonyl-[acyl-carrier protein] <=> Acetoacetyl-[acp] + CO2 + Acyl-carrier protein (R04355, EC 2.3.1.179). Catalysed by 3-oxoacyl-[acyl-carrier-protein] synthase II: fabF (OW730_02440).
Step 2: Acetoacetyl-[acp] <=> (3R)-3-Hydroxybutanoyl-[acyl-carrier protein]. Reaction R04533.
Step 3: (3R)-3-Hydroxybutanoyl-[acyl-carrier protein] <=> But-2-enoyl-[acyl-carrier protein]. (3R)-3-Hydroxybutanoyl-[acyl-carrier protein] <=> But-2-enoyl-[acyl-carrier protein] + H2O (R04428, EC 4.2.1.59). Catalysed by 3-hydroxyacyl-[acyl-carrier-protein] dehydratase: fabZ (OW730_02450).
Step 4: But-2-enoyl-[acyl-carrier protein] <=> Butyryl-[acp]. Butyryl-[acp] + NAD+ <=> But-2-enoyl-[acyl-carrier protein] + NADH + H+ (R04429, EC 1.3.1.9). Catalysed by enoyl-[acyl-carrier protein] reductase II: fabK (OW730_02425).
Step 5: Butyryl-[acp] + Malonyl-[acyl-carrier protein] => 3-Oxohexanoyl-[acp]. Butyryl-[acp] + Malonyl-[acyl-carrier protein] <=> 3-Oxohexanoyl-[acp] + CO2 + Acyl-carrier protein (R04952, EC 2.3.1.179). Catalysed by 3-oxoacyl-[acyl-carrier-protein] synthase II: fabF.
Step 6: 3-Oxohexanoyl-[acp] <=> (3R)-3-Hydroxyhexanoyl-[acyl-carrier protein]. Reaction R04953.
Step 7: (3R)-3-Hydroxyhexanoyl-[acyl-carrier protein] <=> trans-Hex-2-enoyl-[acp]. (3R)-3-Hydroxyhexanoyl-[acyl-carrier protein] <=> trans-Hex-2-enoyl-[acp] + H2O (R04954, EC 4.2.1.59). Catalysed by 3-hydroxyacyl-[acyl-carrier-protein] dehydratase: fabZ.
Step 8: trans-Hex-2-enoyl-[acp] <=> Hexanoyl-[acp]. Hexanoyl-[acp] + NAD+ <=> trans-Hex-2-enoyl-[acp] + NADH + H+ (R04955, EC 1.3.1.9). Catalysed by enoyl-[acyl-carrier protein] reductase II: fabK.
Step 9: Hexanoyl-[acp] + Malonyl-[acyl-carrier protein] => 3-Oxooctanoyl-[acp]. Hexanoyl-[acp] + Malonyl-[acyl-carrier protein] <=> 3-Oxooctanoyl-[acp] + CO2 + Acyl-carrier protein (R04957, EC 2.3.1.179). Catalysed by 3-oxoacyl-[acyl-carrier-protein] synthase II: fabF.
Step 10: 3-Oxooctanoyl-[acp] <=> (3R)-3-Hydroxyoctanoyl-[acyl-carrier protein]. Reaction R04536.
Step 11: (3R)-3-Hydroxyoctanoyl-[acyl-carrier protein] <=> trans-Oct-2-enoyl-[acp]. (3R)-3-Hydroxyoctanoyl-[acyl-carrier protein] <=> trans-Oct-2-enoyl-[acp] + H2O (R04537, EC 4.2.1.59). Catalysed by 3-hydroxyacyl-[acyl-carrier-protein] dehydratase: fabZ.
Step 12: trans-Oct-2-enoyl-[acp] <=> Octanoyl-[acp]. Octanoyl-[acp] + NAD+ <=> trans-Oct-2-enoyl-[acp] + NADH + H+ (R04958, EC 1.3.1.9). Catalysed by enoyl-[acyl-carrier protein] reductase II: fabK.
Step 13: Octanoyl-[acp] + Malonyl-[acyl-carrier protein] => 3-Oxodecanoyl-[acp]. Octanoyl-[acp] + Malonyl-[acyl-carrier protein] <=> 3-Oxodecanoyl-[acp] + CO2 + Acyl-carrier protein (R04960, EC 2.3.1.179). Catalysed by 3-oxoacyl-[acyl-carrier-protein] synthase II: fabF.
Step 14: 3-Oxodecanoyl-[acp] <=> (3R)-3-Hydroxydecanoyl-[acyl-carrier protein]. Reaction R04534.
Step 15: (3R)-3-Hydroxydecanoyl-[acyl-carrier protein] <=> trans-Dec-2-enoyl-[acp]. (3R)-3-Hydroxydecanoyl-[acyl-carrier protein] <=> trans-Dec-2-enoyl-[acp] + H2O (R04535, EC 4.2.1.59). Catalysed by 3-hydroxyacyl-[acyl-carrier-protein] dehydratase: fabZ.
Step 16: trans-Dec-2-enoyl-[acp] <=> Decanoyl-[acp]. Decanoyl-[acp] + NAD+ <=> trans-Dec-2-enoyl-[acp] + NADH + H+ (R04961, EC 1.3.1.9). Catalysed by enoyl-[acyl-carrier protein] reductase II: fabK.
Step 17: Decanoyl-[acp] + Malonyl-[acyl-carrier protein] => 3-Oxododecanoyl-[acp]. Decanoyl-[acp] + Malonyl-[acyl-carrier protein] <=> 3-Oxododecanoyl-[acp] + CO2 + Acyl-carrier protein (R04963, EC 2.3.1.179). Catalysed by 3-oxoacyl-[acyl-carrier-protein] synthase II: fabF.
Step 18: 3-Oxododecanoyl-[acp] <=> (3R)-3-Hydroxydodecanoyl-[acyl-carrier protein]. Reaction R04964.
Step 19: (3R)-3-Hydroxydodecanoyl-[acyl-carrier protein] <=> trans-Dodec-2-enoyl-[acp]. (3R)-3-Hydroxydodecanoyl-[acyl-carrier protein] <=> trans-Dodec-2-enoyl-[acp] + H2O (R04965, EC 4.2.1.59). Catalysed by 3-hydroxyacyl-[acyl-carrier-protein] dehydratase: fabZ.
Step 20: trans-Dodec-2-enoyl-[acp] <=> Dodecanoyl-[acyl-carrier protein]. Dodecanoyl-[acyl-carrier protein] + NAD+ <=> trans-Dodec-2-enoyl-[acp] + NADH + H+ (R04724, EC 1.3.1.9). Catalysed by enoyl-[acyl-carrier protein] reductase II: fabK.
Step 21: Dodecanoyl-[acyl-carrier protein] + Malonyl-[acyl-carrier protein] => 3-Oxotetradecanoyl-[acp]. Dodecanoyl-[acyl-carrier protein] + Malonyl-[acyl-carrier protein] <=> 3-Oxotetradecanoyl-[acp] + CO2 + Acyl-carrier protein (R04726, EC 2.3.1.179). Catalysed by 3-oxoacyl-[acyl-carrier-protein] synthase II: fabF.
Step 22: 3-Oxotetradecanoyl-[acp] <=> (3R)-3-Hydroxytetradecanoyl-[acyl-carrier protein]. Reaction R04566.
Step 23: (3R)-3-Hydroxytetradecanoyl-[acyl-carrier protein] <=> trans-Tetradec-2-enoyl-[acp]. (3R)-3-Hydroxytetradecanoyl-[acyl-carrier protein] <=> trans-Tetradec-2-enoyl-[acp] + H2O (R04568, EC 4.2.1.59). Catalysed by 3-hydroxyacyl-[acyl-carrier-protein] dehydratase: fabZ.
Step 24: trans-Tetradec-2-enoyl-[acp] <=> Tetradecanoyl-[acp]. Tetradecanoyl-[acp] + NAD+ <=> trans-Tetradec-2-enoyl-[acp] + NADH + H+ (R04966, EC 1.3.1.9). Catalysed by enoyl-[acyl-carrier protein] reductase II: fabK.
Step 25: Tetradecanoyl-[acp] + Malonyl-[acyl-carrier protein] => 3-Oxohexadecanoyl-[acp]. Tetradecanoyl-[acp] + Malonyl-[acyl-carrier protein] <=> 3-Oxohexadecanoyl-[acp] + CO2 + Acyl-carrier protein (R04968, EC 2.3.1.179). Catalysed by 3-oxoacyl-[acyl-carrier-protein] synthase II: fabF.
Step 26: 3-Oxohexadecanoyl-[acp] <=> (3R)-3-Hydroxypalmitoyl-[acyl-carrier protein]. Reaction R04543.
Step 27: (3R)-3-Hydroxypalmitoyl-[acyl-carrier protein] <=> trans-Hexadec-2-enoyl-[acp]. (3R)-3-Hydroxypalmitoyl-[acyl-carrier protein] <=> trans-Hexadec-2-enoyl-[acp] + H2O (R04544, EC 4.2.1.59). Catalysed by 3-hydroxyacyl-[acyl-carrier-protein] dehydratase: fabZ.
Step 28: trans-Hexadec-2-enoyl-[acp] <=> Hexadecanoyl-[acp]. Hexadecanoyl-[acp] + NAD+ <=> trans-Hexadec-2-enoyl-[acp] + NADH + H+ (R04969, EC 1.3.1.9). Catalysed by enoyl-[acyl-carrier protein] reductase II: fabK.

[Further reactions]
* Acetyl-CoA <=> Malonyl-CoA. ATP + Acetyl-CoA + HCO3- <=> ADP + Orthophosphate + Malonyl-CoA (R00742, EC 6.4.1.2). Catalysed by acetyl-CoA carboxylase, biotin carboxylase subunit: OW730_02455; acetyl-CoA carboxylase carboxyl transferase subunit beta: accD (OW730_02460); acetyl-CoA carboxylase biotin carboxyl carrier protein: accB (OW730_02445).
* Malonyl-CoA => Malonyl-[acyl-carrier protein]. Malonyl-CoA + Acyl-carrier protein <=> CoA + Malonyl-[acyl-carrier protein] (R01626, EC 2.3.1.39). Catalysed by [acyl-carrier-protein] S-malonyltransferase: fabD (OW730_02430).
* Acyl-[acyl-carrier protein] + Malonyl-[acyl-carrier protein] => 3-Oxoacyl-[acyl-carrier protein]. Acyl-[acyl-carrier protein] + Malonyl-[acyl-carrier protein] <=> 3-Oxoacyl-[acyl-carrier protein] + CO2 + Acyl-carrier protein (R02768, EC 2.3.1.179). Catalysed by 3-oxoacyl-[acyl-carrier-protein] synthase II: fabF.
* (3R)-3-Hydroxyacyl-[acyl-carrier protein] <=> trans-2,3-Dehydroacyl-[acyl-carrier protein]. (3R)-3-Hydroxyacyl-[acyl-carrier protein] <=> trans-2,3-Dehydroacyl-[acyl-carrier protein] + H2O (R10208, EC 4.2.1.59). Catalysed by 3-hydroxyacyl-[acyl-carrier-protein] dehydratase: fabZ.
* trans-2,3-Dehydroacyl-[acyl-carrier protein] <=> Acyl-[acyl-carrier protein]. Acyl-[acyl-carrier protein] + NAD+ <=> trans-2,3-Dehydroacyl-[acyl-carrier protein] + NADH + H+ (R01403, EC 1.3.1.9). Catalysed by enoyl-[acyl-carrier protein] reductase II: fabK.
* Hexadecanoyl-[acp] + Malonyl-[acyl-carrier protein] => 3-Oxostearoyl-[acp]. Hexadecanoyl-[acp] + Malonyl-[acyl-carrier protein] <=> 3-Oxostearoyl-[acp] + Acyl-carrier protein + CO2 (R07762, EC 2.3.1.179). Catalysed by 3-oxoacyl-[acyl-carrier-protein] synthase II: fabF.
* (3R)-3-Hydroxyoctadecanoyl-[acyl-carrier protein] <=> (2E)-Octadecenoyl-[acp]. (3R)-3-Hydroxyoctadecanoyl-[acyl-carrier protein] <=> (2E)-Octadecenoyl-[acp] + H2O (R07764, EC 2.3.1.-, 4.2.1.-). Catalysed by 3-hydroxyacyl-[acyl-carrier-protein] dehydratase: fabZ.
* (2E)-Octadecenoyl-[acp] <=> Octadecanoyl-[acyl-carrier protein]. (2E)-Octadecenoyl-[acp] + NADH + H+ <=> Octadecanoyl-[acyl-carrier protein] + NAD+ (R07765, EC 1.3.1.9). Catalysed by enoyl-[acyl-carrier protein] reductase II: fabK.

The pathway described above: Fatty acid biosynthesis - Oceanirhabdus sp. W0125-5
KEGG pathway ocw00061
Class: Metabolism > Lipid metabolism

[Modules complete in this genome]
* Fatty acid biosynthesis, elongation (M00083)
